Pyridoxine 5'-phosphate biosynthesis in Blastochloris viridis

Class: Cofactor biosynthesis. Proteins placed by automatic annotation (unreviewed entries).

Sub-pathway: pyridoxine 5'-phosphate from D-erythrose 4-phosphate
Step 4 of 5: 4-hydroxythreonine-4-phosphate dehydrogenase (EC 1.1.1.262). Genes: pdxA (BVIRIDIS_01240, A0A0H5BAX3)
  4-(phosphooxy)-L-threonine + NAD(+) = 3-amino-2-oxopropyl phosphate + CO2 + NADH [RHEA:32275]
Step 5 of 5: pyridoxine 5'-phosphate synthase (EC 2.6.99.2). Genes: pdxJ (BVIRIDIS_02540, A0A0S4PZS3)
  3-amino-2-oxopropyl phosphate + 1-deoxy-D-xylulose 5-phosphate = pyridoxine 5'-phosphate + phosphate + 2 H2O + H(+) [RHEA:15265]
